Organism: Pan troglodytes

Receptors in cell-cell communication lists:
- NPTXR: listed by ConnectomeDB2025; inferred from the human pair; PMID 30833544, 9261167

Ligand: NPTX2